Organism: Streptomyces pluripotens. Proteins placed by automatic annotation (unreviewed entries).

Sub-pathway: D-ribose 5-phosphate from beta-D-ribopyranose
Step 1 of 2: D-ribose pyranase (EC 5.4.99.62). Genes: rbsD (LK07_33050, A0A221P7Q7)
  beta-D-ribopyranose = beta-D-ribofuranose [RHEA:25432]
Step 2 of 2: ribokinase (EC 2.7.1.15). Genes: rbsK (LK07_08140, A0A221NVN7), rbsK (LK07_33055, A0A221P6Z4)
  D-ribose + ATP = D-ribose 5-phosphate + ADP + H(+) [RHEA:13697]

Pathway: D-ribose degradation (carbohydrate metabolism) in Streptomyces pluripotens.
